Pathway: nizatidine pharmacodynamics pathway
Species: Pan paniscus
Database: Rat Genome Database Pathway Ontology annotations
Description: The pathway of nizatidine-target interaction and of the biochemical or physiological responses to drug. The drug is a histamine H2 receptor specific antagonist used for the treatment of various acid disorders. Genetic variations can cause differences in the response of the organism to the drug.
Identifier: PW:0001906
Parent terms: is a nizatidine drug pathway
Evidence codes: ISO sequence orthology

Genes annotated directly: ISO from SMPDB (11):
- SLC26A3 (solute carrier family 26 member 3)
- CLIC2 (CLIC family member 2)
- CA1 (carbonic anhydrase 1)
- SSTR4 (somatostatin receptor 4)
- GAST (gastrin)
- SST (somatostatin)
- CHRM3 (cholinergic receptor muscarinic 3)
- CCKBR (cholecystokinin B receptor)
- ATP4B (ATPase H+/K+ transporting subunit beta)
- HRH2 (histamine receptor H2)
- ATP4A (ATPase H+/K+ transporting subunit alpha)
